Organism: Achlya hypogyna. Proteins placed by automatic annotation (unreviewed entries).

Member: 2-methoxy-6-polyprenyl-1,4-benzoquinol methylase (EC 2.1.1.201). Genes: ACHHYP_04402 (A0A1V9Z1D7)
  a 2-methoxy-6-(all-trans-polyprenyl)benzene-1,4-diol + S-adenosyl-L-methionine = a 5-methoxy-2-methyl-3-(all-trans-polyprenyl)benzene-1,4-diol + S-adenosyl-L-homocysteine + H(+) [RHEA:28286]
Member: 3-demethylubiquinol 3-O-methyltransferase (EC 2.1.1.64); polyprenyldihydroxybenzoate methyltransferase (EC 2.1.1.114). Genes: ACHHYP_14154 (A0A1V9YE02)
  a 3-demethylubiquinol + S-adenosyl-L-methionine = a ubiquinol + S-adenosyl-L-homocysteine + H(+) [RHEA:44380]
  a 3-demethylubiquinone + S-adenosyl-L-methionine = a ubiquinone + S-adenosyl-L-homocysteine [RHEA:81215]
  a 3,4-dihydroxy-5-(all-trans-polyprenyl)benzoate + S-adenosyl-L-methionine = a 4-hydroxy-3-methoxy-5-(all-trans-polyprenyl)benzoate + S-adenosyl-L-homocysteine + H(+) [RHEA:44452]
Member: 4-hydroxybenzoate polyprenyltransferase (EC 2.5.1.39). Genes: ACHHYP_17268 (A0A1V9Y4U4)
  an all-trans-polyprenyl diphosphate + 4-hydroxybenzoate = a 4-hydroxy-3-(all-trans-polyprenyl)benzoate + diphosphate [RHEA:44504]
Member: 4-hydroxy-3-methoxy-5-polyprenylbenzoate decarboxylase (EC 4.1.1.130). Genes: ACHHYP_06824 (A0A1V9YRS5)
  a 4-hydroxy-3-methoxy-5-(all-trans-polyprenyl)benzoate + H(+) = a 2-methoxy-6-(all-trans-polyprenyl)phenol + CO2 [RHEA:81179]
Member: 2-methoxy-6-polyprenylphenol 4-hydroxylase (EC 1.14.15.46); 4-hydroxy-3-polyprenylbenzoate 5-hydroxylase (EC 1.14.15.45). Genes: ACHHYP_09218 (A0A1V9ZJC4)
  a 2-methoxy-6-(all-trans-polyprenyl)phenol + 2 reduced [2Fe-2S]-[ferredoxin] + O2 + 2 H(+) = a 2-methoxy-6-(all-trans-polyprenyl)benzene-1,4-diol + 2 oxidized [2Fe-2S]-[ferredoxin] + H2O [RHEA:81183]
  a 4-hydroxy-3-(all-trans-polyprenyl)benzoate + 2 reduced [2Fe-2S]-[ferredoxin] + O2 + 2 H(+) = a 3,4-dihydroxy-5-(all-trans-polyprenyl)benzoate + 2 oxidized [2Fe-2S]-[ferredoxin] + H2O [RHEA:81195]
Other members. Genes: ACHHYP_13548 (A0A1V9YF00)

Pathway: ubiquinone biosynthesis (cofactor biosynthesis) in Achlya hypogyna.
